Virion - Hepatitis viruses - Dipodomys spectabilis (banner-tailed kangaroo rat)
KEGG pathway dsp03272
Organism: Dipodomys spectabilis (banner-tailed kangaroo rat) (Eukaryotes > Animals > Mammals > Rodents)
The steps and any description are KEGG's general ones. This genome's genes are matched to them by orthology.
Class: Genetic Information Processing > Information processing in viruses

[Genes]
* Dpp4 (122124970): dipeptidyl peptidase 4 isoform X1 [K01278; EC 3.4.14.5]
* Egfr (122112209): epidermal growth factor receptor isoform X1 [K04361; EC 2.7.10.1]
* Cldn18 (122095300): LOW QUALITY PROTEIN: claudin-18 [K06087]
* Cldn5 (122095909): claudin-5 [K06087]
* Cldn16 (122098163): claudin-16 isoform X1 [K06087]
* Cldn1 (122099202): claudin-1 [K06087]
* Cldn7 (122100408): claudin-7 [K06087]
* Cldn8 (122105691): claudin-8 [K06087]
* Cldn17 (122105695): claudin-17 [K06087]
* Cldn11 (122107236): claudin-11 [K06087]
* Cldn19 (122107803): claudin-19 [K06087]
* Cldn10 (122110173): claudin-10 isoform X1 [K06087]
* Cldn25 (122110218): putative claudin-25 [K06087]
* Cldn12 (122111831): claudin-12 [K06087]
* Cldn15 (122113535): claudin-15 [K06087]
* Cldn14 (122114279): claudin-14 [K06087]
* Cldn4 (122114835): claudin-4 [K06087]
* Cldn3 (122114878): claudin-3 [K06087]
* 122115544: claudin-34-like [K06087]
* 122115547: claudin-34-like [K06087]
* Cldn2 (122116373): claudin-2 [K06087]
* Cldn9 (122123832): claudin-9 [K06087]
* Cldn6 (122123872): claudin-6 [K06087]
* Cldn22 (122125415): claudin-22 [K06087]
* Cldn23 (122127017): claudin-23 [K06087]
* Cldn24 (122127100): putative claudin-24 [K06087]
* Cldn20 (122127551): claudin-20 [K06087]
* Ocln (122117361): occludin [K06088]
* Hspg2 (122115166): basement membrane-specific heparan sulfate proteoglycan core protein [K06255]
* Cd9 (122102542): CD9 antigen [K06460]
* Cd63 (122124344): CD63 antigen [K06497]
* Cd81 (122102068): CD81 antigen [K06508]
* Lamp2 (122095402): lysosome-associated membrane glycoprotein 2 isoform X1 [K06528]
* Lamp1 (122122738): lysosome-associated membrane glycoprotein 1 isoform X1 [K06528]
* Epcam (122104584): epithelial cell adhesion molecule [K06737]
* Tsg101 (122117645): tumor susceptibility gene 101 protein [K12183]
* Chmp4a (122113412): charged multivesicular body protein 4a isoform X1 [K12194]
* Chmp4b (122120434): charged multivesicular body protein 4b [K12194]
* Vps4b (122119435): vacuolar protein sorting-associated protein 4B [K12196]
* Vps4a (122126191): vacuolar protein sorting-associated protein 4A [K12196]
* Chmp1b (122110947): charged multivesicular body protein 1b [K12197]
* Chmp1a (122127933): charged multivesicular body protein 1a [K12197]
* Pdcd6ip (122096126): programmed cell death 6-interacting protein isoform X1 [K12200]
* Ldlr (122119822): low-density lipoprotein receptor [K12473]
* Scarb1 (122098571): scavenger receptor class B member 1 isoform X1 [K13885]
* Slc10a1 (122118781): sodium/bile acid cotransporter [K14341]
* Chmp7 (122123503): charged multivesicular body protein 7 isoform X1 [K15053]
* Ist1 (122126128): IST1 homolog isoform X1 [K19476]
* Tgoln2 (122116908): trans-Golgi network integral membrane protein [K27870]
